Polyketide sugar unit biosynthesis - Streptomyces albireticuli
KEGG pathway salj00523
Organism: Streptomyces albireticuli (Prokaryotes > Bacteria > Actinomycetota > Streptomyces)
Genes are placed on KEGG's reference pathway by orthology. The organism may not use every step.
Class: Metabolism > Metabolism of terpenoids and polyketides

dTDP-L-mycarose biosynthesis (module M00798, complete in this genome):
(1) dTDP-4-oxo-6-deoxy-D-glucose => dTDP-3,4-dioxo-2,6-dideoxy-D-glucose. dTDP-4-oxo-6-deoxy-D-glucose <=> dTDP-3,4-dioxo-2,6-dideoxy-D-glucose + H2O (R05518, EC 4.2.1.159). Catalysed by dTDP-4-dehydro-6-deoxy-alpha-D-glucopyranose 2,3-dehydratase: SMD11_1662.
(2) dTDP-3,4-dioxo-2,6-dideoxy-D-glucose => dTDP-4-oxo-2,6-dideoxy-D-allose. dTDP-3,4-dioxo-2,6-dideoxy-D-glucose + NADPH + H+ <=> dTDP-4-oxo-2,6-dideoxy-D-allose + NADP+ (R11051, EC 1.1.1.-). Catalysed by NDP-hexose C3-ketoreductase / dTDP-4-oxo-2-deoxy-alpha-D-pentos-2-ene 2,3-reductase: SMD11_1675.
(3) dTDP-4-oxo-2,6-dideoxy-D-allose => dTDP-3-methyl-4-oxo-2,6-dideoxy-D-glucose. S-Adenosyl-L-methionine + dTDP-4-oxo-2,6-dideoxy-D-allose <=> S-Adenosyl-L-homocysteine + dTDP-3-methyl-4-oxo-2,6-dideoxy-D-glucose (R08933, EC 2.1.1.-). Catalysed by NDP-4-keto-2,6-dideoxyhexose 3-C-methyltransferase: eryBIII (SMD11_1674).
(4) dTDP-3-methyl-4-oxo-2,6-dideoxy-D-glucose <=> dTDP-3-methyl-4-oxo-2,6-dideoxy-L-allose (R08934, EC 5.1.3.-). Catalysed by NDP-hexose 5-epimerase: rfbC (SMD11_1668).
(5) dTDP-3-methyl-4-oxo-2,6-dideoxy-L-allose => dTDP-L-mycarose. dTDP-3-methyl-4-oxo-2,6-dideoxy-L-allose + NADPH + H+ <=> dTDP-L-mycarose + NADP+ (R06436, EC 1.1.1.-). Catalysed by dTDP-4-keto-6-deoxy-L-hexose 4-reductase: eryBIV (SMD11_1676).

dTDP-L-Rha biosynthesis, Glc-1P => dTDP-L-Rha (module M00793, partly present):
(1) D-Glucose 1-phosphate => dTDP-glucose. dTTP + D-Glucose 1-phosphate <=> Diphosphate + dTDP-glucose (R02328, EC 2.7.7.24). Catalysed by glucose-1-phosphate thymidylyltransferase: SMD11_1660.
(2) dTDP-glucose => dTDP-4-oxo-6-deoxy-D-glucose. dTDP-glucose <=> dTDP-4-oxo-6-deoxy-D-glucose + H2O (R06513, EC 4.2.1.46). Catalysed by dTDP-glucose 4,6-dehydratase: SMD11_1661.
(3) dTDP-4-oxo-6-deoxy-D-glucose => dTDP-4-dehydro-beta-L-rhamnose. Reaction R06514. No gene is listed for this step.
(4) dTDP-4-dehydro-beta-L-rhamnose => dTDP-L-rhamnose. Reaction R02777. No gene is listed for this step.

Further reactions:
- dTDP-3-oxo-6-deoxy-D-glucose => dTDP-3-amino-3,6-dideoxy-D-glucose. dTDP-3-oxo-6-deoxy-D-glucose + L-Glutamate <=> dTDP-3-amino-3,6-dideoxy-D-glucose + 2-Oxoglutarate (R06423, EC 2.6.1.89). Catalysed by dTDP-3-amino-3,6-dideoxy-alpha-D-glucopyranose transaminase: SMD11_1659.
- dTDP-4-oxo-2-deoxy-alpha-D-pentos-2-ene => dTDP-4-oxo-2-deoxy-beta-L-xylose. dTDP-4-oxo-2-deoxy-alpha-D-pentos-2-ene + NADPH + H+ <=> dTDP-4-oxo-2-deoxy-beta-L-xylose + NADP+ (R11474, EC 1.1.1.-). Catalysed by NDP-hexose C3-ketoreductase / dTDP-4-oxo-2-deoxy-alpha-D-pentos-2-ene 2,3-reductase: SMD11_1675.

Modules complete in this genome:
- dTDP-L-mycarose biosynthesis (M00798)
